Organism: Chara braunii
Source: MapMan bin assignment (PLAZA 5.0)

Genes assigned to this bin (1):
- CBR_g4853

MapMan bin: Protein translocation > nucleus > nucleocytoplasmic transport > nuclear pore complex (NPC) > transmembrane ring > nucleoporin (GP210)
Identifier: 23.5.1.1.4.1
Parent bin: Protein translocation > nucleus > nucleocytoplasmic transport > nuclear pore complex (NPC) > transmembrane ring
